A KEGG organism pathway
Organism: Lignipirellula cremea (Prokaryotes > Bacteria > Planctomycetota > Lignipirellula)
Genes are placed on KEGG's reference pathway by orthology. The organism may not use every step.

## Reaction sequence 1
1) L-Aspartate => 4-Phospho-L-aspartate. ATP + L-Aspartate <=> ADP + 4-Phospho-L-aspartate (R00480, EC 2.7.2.4). Catalysed by aspartate kinase: lysC (Pla8534_10980).
2) 4-Phospho-L-aspartate => L-Aspartate 4-semialdehyde. L-Aspartate 4-semialdehyde + Orthophosphate + NADP+ <=> 4-Phospho-L-aspartate + NADPH + H+ (R02291, EC 1.2.1.11). Catalysed by aspartate-semialdehyde dehydrogenase: asd (Pla8534_58990).
3) L-Aspartate 4-semialdehyde => L-2,4-Diaminobutanoate. L-Glutamate + L-Aspartate 4-semialdehyde <=> 2-Oxoglutarate + L-2,4-Diaminobutanoate (R06977, EC 2.6.1.76). Catalysed by diaminobutyrate-2-oxoglutarate transaminase: ectB (Pla8534_45080).
4) L-2,4-Diaminobutanoate => N(gamma)-Acetyldiaminobutyrate. L-2,4-Diaminobutanoate + Acetyl-CoA <=> N(gamma)-Acetyldiaminobutyrate + CoA (R06978, EC 2.3.1.178). Catalysed by L-2,4-diaminobutyric acid acetyltransferase: ectA (Pla8534_45090).
5) N(gamma)-Acetyldiaminobutyrate => Ectoine. N(gamma)-Acetyldiaminobutyrate <=> H2O + Ectoine (R06979, EC 4.2.1.108). Catalysed by L-ectoine synthase: ectC (Pla8534_45070).

## Reaction sequence 2
1) Glycine + Lipoylprotein <=> [Protein]-S8-aminomethyldihydrolipoyllysine + CO2 (R03425, EC 1.4.4.2). Catalysed by glycine cleavage system P protein (glycine dehydrogenase) subunit 1: gcvPA (Pla8534_51420); glycine cleavage system P protein (glycine dehydrogenase) subunit 2: gcvPB (Pla8534_51410).
2) [Protein]-S8-aminomethyldihydrolipoyllysine + Tetrahydrofolate <=> Dihydrolipoylprotein + 5,10-Methylenetetrahydrofolate + Ammonia (R04125, EC 2.1.2.10). Catalysed by glycine cleavage system T protein (aminomethyltransferase): gcvT_1 (Pla8534_45350).
3) Dihydrolipoylprotein => Lipoylprotein. Dihydrolipoylprotein + NAD+ <=> Lipoylprotein + NADH + H+ (R03815, EC 1.8.1.4). Catalysed by dihydrolipoyl dehydrogenase: lpdA (Pla8534_12790).
4) From the substrate of step 2: Glycine + Tetrahydrofolate => Ammonia + 5,10-Methylenetetrahydrofolate. Glycine + Tetrahydrofolate + NAD+ <=> 5,10-Methylenetetrahydrofolate + Ammonia + CO2 + NADH + H+ (R01221, EC 1.4.1.27). Catalysed by glycine cleavage system P protein (glycine dehydrogenase) subunit 1: gcvPA; glycine cleavage system P protein (glycine dehydrogenase) subunit 2: gcvPB; dihydrolipoyl dehydrogenase: lpdA; glycine cleavage system T protein (aminomethyltransferase): gcvT_1; glycine cleavage system H protein: gcvH_1 (Pla8534_45360), gcvH_2 (Pla8534_61480).

## Reaction sequence 3 (genes listed for only part of it)
1) L-Aspartate => 4-Phospho-L-aspartate. Reaction R00480 (lysC), as in step 1 of reaction sequence 1.
2) 4-Phospho-L-aspartate => L-Aspartate 4-semialdehyde. Reaction R02291 (asd), as in step 2 of reaction sequence 1.
3) L-Aspartate 4-semialdehyde <=> L-Homoserine. L-Homoserine + NAD+ <=> L-Aspartate 4-semialdehyde + NADH + H+ (R01773, EC 1.1.1.3). Catalysed by homoserine dehydrogenase: hom (Pla8534_38850). Alternatively: L-Homoserine + NADP+ <=> L-Aspartate 4-semialdehyde + NADPH + H+ (R01775, EC 1.1.1.3). Catalysed by homoserine dehydrogenase: hom.
4) L-Homoserine => O-Phospho-L-homoserine. Reaction R01771. No gene is listed for this step.
5) O-Phospho-L-homoserine => L-Threonine. O-Phospho-L-homoserine + H2O <=> L-Threonine + Orthophosphate (R01466, EC 4.2.3.1). Catalysed by threonine synthase: thrC (Pla8534_20460).

## Reaction sequence 4 (genes listed for only part of it)
1) Betaine => N,N-Dimethylglycine. Reaction R13016. No gene is listed for this step.
2) N,N-Dimethylglycine => Sarcosine. Reaction R01564 or R01565 or R13028. No gene is listed for this step.
3) Sarcosine => Glycine. Sarcosine + H2O + Oxygen <=> Glycine + Formaldehyde + Hydrogen peroxide (R00610, EC 1.5.3.1). Catalysed by sarcosine oxidase: soxA (Pla8534_31930).
4) Glycine <=> L-Serine. 5,10-Methylenetetrahydrofolate + Glycine + H2O <=> Tetrahydrofolate + L-Serine (R00945, EC 2.1.2.1). Catalysed by glycine hydroxymethyltransferase: glyA (Pla8534_47970).
5) L-Serine => Pyruvate. L-Serine <=> Pyruvate + Ammonia (R00220, EC 4.3.1.19). Catalysed by threonine dehydratase: ilvA (Pla8534_46450).

## Reaction sequence 5 (genes listed for only part of it)
1) 3-Phospho-D-glycerate <=> 3-Phosphonooxypyruvate. 3-Phospho-D-glycerate + NAD+ <=> 3-Phosphonooxypyruvate + NADH + H+ (R01513, EC 1.1.1.95). Catalysed by D-3-phosphoglycerate dehydrogenase / 2-oxoglutarate reductase: serA_1 (Pla8534_14470), serA_2 (Pla8534_20610).
2) 3-Phosphonooxypyruvate <=> O-Phospho-L-serine. O-Phospho-L-serine + 2-Oxoglutarate <=> 3-Phosphonooxypyruvate + L-Glutamate (R04173, EC 2.6.1.52). Catalysed by phosphoserine aminotransferase: serC (Pla8534_14480).
3) O-Phospho-L-serine => L-Serine. Reaction R00582. No gene is listed for this step.

## Further reactions
- L-Cystathionine <=> L-Cysteine. L-Cystathionine + H2O <=> L-Cysteine + Ammonia + 2-Oxobutanoate (R01001, EC 4.4.1.1). Catalysed by cystathionine gamma-lyase: metC (Pla8534_11090).
- L-2,4-Diaminobutanoate => 1,3-Diaminopropane. L-2,4-Diaminobutanoate <=> 1,3-Diaminopropane + CO2 (R07650, EC 4.1.1.86). Catalysed by L-2,4-diaminobutyrate decarboxylase: ddc (Pla8534_29530).
- L-Threonine <=> Glycine. L-Threonine <=> Glycine + Acetaldehyde (R00751, EC 4.1.2.48). Catalysed by threonine aldolase: ltaA (Pla8534_59800).
- Glycine <=> L-2-Amino-3-oxobutanoic acid. Acetyl-CoA + Glycine <=> CoA + L-2-Amino-3-oxobutanoic acid (R00371, EC 2.3.1.29). Catalysed by glycine C-acetyltransferase: kbl_1 (Pla8534_45650).
- Glycine <=> Glyoxylate. Glycine + 2-Oxoglutarate <=> Glyoxylate + L-Glutamate (R00372, EC 2.6.1.44). Catalysed by alanine-glyoxylate transaminase / (R)-3-amino-2-methylpropionate-pyruvate transaminase: davT (Pla8534_41840); alanine-glyoxylate transaminase / serine-glyoxylate transaminase / serine-pyruvate transaminase: pucG (Pla8534_60110).
- Glycine <=> L-Allothreonine. L-Allothreonine <=> Glycine + Acetaldehyde (R06171, EC 4.1.2.48). Catalysed by threonine aldolase: ltaA.
- L-Threonine => 2-Oxobutanoate. L-Threonine <=> 2-Oxobutanoate + Ammonia (R00996, EC 4.3.1.19). Catalysed by threonine dehydratase: ilvA.
- L-Threonine => L-2-Amino-3-oxobutanoic acid. L-Threonine + NAD+ <=> L-2-Amino-3-oxobutanoic acid + NADH + H+ (R01465, EC 1.1.1.103). Catalysed by threonine 3-dehydrogenase: tdh (Pla8534_45660).
- L-Serine <=> Hydroxypyruvate. L-Serine + Pyruvate <=> Hydroxypyruvate + L-Alanine (R00585, EC 2.6.1.51). Catalysed by alanine-glyoxylate transaminase / serine-glyoxylate transaminase / serine-pyruvate transaminase: pucG.
- L-Serine <=> Glycine. L-Serine + Glyoxylate <=> Hydroxypyruvate + Glycine (R00588, EC 2.6.1.45). Catalysed by alanine-glyoxylate transaminase / serine-glyoxylate transaminase / serine-pyruvate transaminase: pucG.
- L-Serine => L-Tryptophan. L-Serine + Indoleglycerol phosphate <=> L-Tryptophan + D-Glyceraldehyde 3-phosphate + H2O (R02722, EC 4.2.1.20). Catalysed by tryptophan synthase alpha chain: trpA (Pla8534_63440); tryptophan synthase beta chain: trpB (Pla8534_63450).
- D-Glycerate => 2-Phospho-D-glycerate. D-Glycerate + ATP <=> 2-Phospho-D-glycerate + ADP (R08572, EC 2.7.1.165). Catalysed by glycerate 2-kinase: ttuD (Pla8534_60850).
- 2-Phospho-D-glycerate <=> 3-Phospho-D-glycerate (R01518, EC 5.4.2.12). Catalysed by 2,3-bisphosphoglycerate-independent phosphoglycerate mutase: Pla8534_47760, Pla8534_63590.

Name of this pathway: Glycine, serine and threonine metabolism - Lignipirellula cremea
KEGG pathway lcre00260
Class: Metabolism > Amino acid metabolism

Serine is derived from 3-phospho-D-glycerate, an intermediate of glycolysis, and glycine is derived from serine. Threonine is an essential amino acid, which animals cannot synthesize. In bacteria and plants, threonine is derived from aspartate.

## Modules complete in this genome
- Ectoine biosynthesis, aspartate => ectoine (M00033)
- Glycine cleavage system (M00621)
